# Cellular respiration > oxidative phosphorylation > cytochrome c reductase complex > peptidase component MPP heterodimer

Organism: Avicennia marina
Source: MapMan bin assignment (PLAZA 5.0)

Cellular respiration > oxidative phosphorylation > cytochrome c reductase complex > peptidase component MPP heterodimer > subunit alpha (2):
- MSTRG.19543
- MSTRG.6029

Cellular respiration > oxidative phosphorylation > cytochrome c reductase complex > peptidase component MPP heterodimer > subunit beta (3):
MSTRG.15453, MSTRG.3010, MSTRG.3351

Identifier: 2.4.3.3
Parent bin: Cellular respiration > oxidative phosphorylation > cytochrome c reductase complex
Child terms with annotated genes: Cellular respiration > oxidative phosphorylation > cytochrome c reductase complex > peptidase component MPP heterodimer > subunit alpha (2); Cellular respiration > oxidative phosphorylation > cytochrome c reductase complex > peptidase component MPP heterodimer > subunit beta (3)
